CTP biosynthesis via salvage pathway in Leptosomus discolor

Class: Pyrimidine metabolism. Proteins placed by automatic annotation (unreviewed entries).

Sub-pathway: CTP from cytidine
Step 1 of 3: uridine/cytidine kinase (EC 2.7.1.48). Genes: N330_02563 (A0A091Q3R9), N330_01901 (A0A091Q5V9)
  cytidine + ATP = CMP + ADP + H(+) [RHEA:24674]
  uridine + ATP = UMP + ADP + H(+) [RHEA:16825]
